Pathway: Autophagy - other - Amphimedon queenslandica (sponge)
KEGG pathway aqu04136
Organism: Amphimedon queenslandica (sponge) (Eukaryotes > Animals > other Metazoa > Poriferans)
Projected from a reference pathway through KEGG orthologs, so not all of it need apply to this organism.
Class: Cellular Processes > Transport and catabolism

Autophagy is a degradative pathway for the removal of cytoplasmic materials in eukaryotic cells, and is characterized by the formation of a double-membrane structure called the autophagosome, either in a housekeeping capacity or during stress and senescence. The process of autophagy could be divided into several stages: induction, vesicle nucleation, elongation and closure, and fusion and digestion. Most essential autophagic machineries are conserved throughout eukaryotes (see map04140 for animals and map04138 for fungi). This map is for other eukaryotes including plants and protists, where autophagy related genes (ATGs) play similar roles in the life cycle. However, autophagy has been relatively less studied in lower eukaryotes.

## Interactions and regulation (reference wiring, genes placed by orthology)
Key: -> activation, -| inhibition, => induced expression, =| repressed expression, --- binding, -+- dissociation, ..> indirect effect, -/- lost interaction, ... state change.
100638632 [RAPTOR] --- 100633443 [MTOR]
100633443 [MTOR] --- 100639934 [MLST8]
the complex of 100638632 [RAPTOR] + 100633443 [MTOR] + 100639934 [MLST8] -| the complex of 100640446 [ULK2] + 100638204 [ATG13] + 100631696 [ATG101] (phosphorylation)
the complex of 100638632 [RAPTOR] + 100633443 [MTOR] + 100639934 [MLST8] -> 105314681 [IGBP1]
105314681 [IGBP1] -> 100641577 [PPP2C]
100641577 [PPP2C] -| the complex of 100640446 [ULK2] + 100638204 [ATG13] + 100631696 [ATG101] (dephosphorylation)
100640446 [ULK2] -> 100638204 [ATG13]
100638204 [ATG13] --- 100631696 [ATG101]
100636775 [PIK3C3]/105316485 [PIK3C3] -> 1-Phosphatidyl-D-myo-inositol (phosphorylation)
100638982 [ATG5] --- 100639855 [ATG12]
100635792 [ATG16L1] --- the complex of 100639855 [ATG12] + 100638982 [ATG5]
the complex of 100635792 [ATG16L1] + 100639855 [ATG12] + 100638982 [ATG5] -> 100640368 [GABARAP]/100641161 [GABARAP]/100641288 [GABARAP] (indirect effect)
the complex of 100635792 [ATG16L1] + 100639855 [ATG12] + 100638982 [ATG5] -> 100633985 [ATG3]
100633985 [ATG3] -> 100640368 [GABARAP]/100641161 [GABARAP]/100641288 [GABARAP]
100633413 [ATG4]/100641696 [ATG4] -> 100640368 [GABARAP]/100641161 [GABARAP]/100641288 [GABARAP]
100633413 [ATG4]/100641696 [ATG4] -| the complex of 100640368 [GABARAP]/100641161 [GABARAP]/100641288 [GABARAP] + Phosphatidylethanolamine

## Genes
100638632: regulatory-associated protein of mTOR-like [K07204]
100633443: serine/threonine-protein kinase mTOR-like [K07203; EC 2.7.11.1]
100639934: target of rapamycin complex subunit lst8-like isoform X1 [K08266]
100640446: serine/threonine-protein kinase ULK1-like [K08269; EC 2.7.11.1]
100638204: autophagy-related protein 13-like [K08331]
100631696: autophagy-related protein 101-like [K19730]
105314681: immunoglobulin-binding protein 1-like [K17606]
100641577: serine/threonine-protein phosphatase 2A catalytic subunit beta isoform [K04382; EC 3.1.3.16]
100634849: autophagy-related protein 9A-like [K17907]
100635053: autophagy-related protein 2 homolog B-like [K17906]
100634321: WD repeat domain phosphoinositide-interacting protein 2-like [K17908]
100637755: beclin-1-like [K08334]
100636775: uncharacterized protein LOC100636775 [K00914; EC 2.7.1.137]
105316485: phosphatidylinositol 3-kinase catalytic subunit type 3-like [K00914; EC 2.7.1.137]
100639855: ubiquitin-like protein ATG12 [K08336]
100638982: autophagy protein 5-like [K08339]
100635792: autophagy-related protein 16-1-like [K17890]
100633985: ubiquitin-like-conjugating enzyme ATG3 [K08343]
100640368: gamma-aminobutyric acid receptor-associated protein-like [K08341]
100641161: gamma-aminobutyric acid receptor-associated protein-like 2 [K08341]
100641288: gamma-aminobutyric acid receptor-associated protein-like 2 [K08341]
100633413: cysteine protease ATG4A-like [K08342; EC 3.4.22.-]
100641696: cysteine protease ATG4D-like [K08342; EC 3.4.22.-]
